AGORA2 Olsenella profusa F019501: Peptide metabolism
Organism: Olsenella profusa F019501
18 reactions and 4 genes.
Reactions are grouped by the subsystem they have in other AGORA2 strains.

- L-alanyl-L-aspartate + H2O ⇌ L-alanine + L-aspartate in the cytoplasm. Hydrolysis of L-alanyl-L-aspartate (EC 3.4.11.23), encoded by g.207382.CDS.2488 or g.207382.CDS.1404 or g.207382.CDS.522 or g.207382.CDS.2203.
- L-alanyl-L-glutamine + H2O ⇌ L-alanine + L-glutamine in the cytoplasm. Hydrolysis of L-alanyl-L-glutamine (EC 3.4.11.23), encoded by g.207382.CDS.1404 or g.207382.CDS.2488 or g.207382.CDS.522 or g.207382.CDS.2203.
- L-alanyl-L-glutamate + H2O ⇌ L-alanine + L-glutamate in the cytoplasm. Hydrolysis of L-alanyl-L-glutamate (EC 3.4.11.23), encoded by g.207382.CDS.2488 or g.207382.CDS.1404 or g.207382.CDS.522 or g.207382.CDS.2203.
- L-alanylglycine + H2O ⇌ L-alanine + Glycine in the cytoplasm. Hydrolysis of L-alanylglycine (EC 3.4.11.23), encoded by g.207382.CDS.2488 or g.207382.CDS.1404 or g.207382.CDS.522 or g.207382.CDS.2203.
- L-alanyl-L-histidine + H2O ⇌ L-alanine + L-histidine in the cytoplasm. Hydrolysis of L-alanyl-L-histidine (EC 3.4.11.23), encoded by g.207382.CDS.1404 or g.207382.CDS.2488 or g.207382.CDS.522 or g.207382.CDS.2203.
- L-alanyl-L-leucine + H2O ⇌ L-alanine + L-leucine in the cytoplasm. Hydrolysis of L-alanyl-L-leucine (EC 3.4.11.23), encoded by g.207382.CDS.1404 or g.207382.CDS.2488 or g.207382.CDS.522 or g.207382.CDS.2203.
- L-alanyl-L-threonine + H2O ⇌ L-alanine + L-threonine in the cytoplasm. Hydrolysis of L-alanyl-L-threonine (EC 3.4.11.23), encoded by g.207382.CDS.2488 or g.207382.CDS.1404 or g.207382.CDS.2203 or g.207382.CDS.522.
- H2O + L-methionyl-L-alanine ⇌ L-alanine + L-methionine in the cytoplasm. Hydrolysis of L-methionyl-L-alanine (EC 3.4.11.23), encoded by g.207382.CDS.2488 or g.207382.CDS.1404 or g.207382.CDS.2203 or g.207382.CDS.522.
- Glycyl-L-methionine + H2O ⇌ Glycine + L-methionine in the cytoplasm. Hydrolysis of Glycyl-L-methionine (EC 3.4.11.23), encoded by g.207382.CDS.2488 or g.207382.CDS.1404 or g.207382.CDS.522 or g.207382.CDS.2203.
- Glycyl-L-asparagine + H2O ⇌ L-asparagine + Glycine in the cytoplasm. Hydrolysis of Glycyl-L-asparagine (EC 3.4.11.23), encoded by g.207382.CDS.1404 or g.207382.CDS.2488 or g.207382.CDS.522 or g.207382.CDS.2203.
- Glycyl-L-aspartate + H2O ⇌ L-aspartate + Glycine in the cytoplasm. Hydrolysis of Glycyl-L-aspartate (EC 3.4.11.23), encoded by g.207382.CDS.2488 or g.207382.CDS.1404 or g.207382.CDS.2203 or g.207382.CDS.522.
- Glycyl-L-glutamine + H2O ⇌ L-glutamine + Glycine in the cytoplasm. Hydrolysis of Glycyl-L-glutamine (EC 3.4.11.23), encoded by g.207382.CDS.2488 or g.207382.CDS.1404 or g.207382.CDS.2203 or g.207382.CDS.522.
- Glycyl-L-glutamate + H2O ⇌ L-glutamate + Glycine in the cytoplasm. Hydrolysis of Glycyl-L-glutamate (EC 3.4.11.23), encoded by g.207382.CDS.2488 or g.207382.CDS.1404 or g.207382.CDS.522 or g.207382.CDS.2203.
- Glycylleucine + H2O ⇌ Glycine + L-leucine in the cytoplasm. Hydrolysis of Glycylleucine (EC 3.4.11.2), encoded by g.207382.CDS.2488 or g.207382.CDS.1404 or g.207382.CDS.522 or g.207382.CDS.2203.
- Glycylphenylalanine + H2O ⇌ Glycine + L-phenylalanine in the cytoplasm. Hydrolysis of Glycylphenylalanine (EC 3.4.11.2), encoded by g.207382.CDS.2488 or g.207382.CDS.1404 or g.207382.CDS.522 or g.207382.CDS.2203.
- Glycylproline + H2O ⇌ Glycine + L-proline in the cytoplasm. Hydrolysis of Prolylglycine (EC 3.4.13.18), encoded by g.207382.CDS.2488 or g.207382.CDS.1404 or g.207382.CDS.2203 or g.207382.CDS.522.
- Glycyl-L-tyrosine + H2O ⇌ Glycine + L-tyrosine in the cytoplasm. Hydrolysis of Glycyl-L-tyrosine (EC 3.4.11.23), encoded by g.207382.CDS.2488 or g.207382.CDS.1404 or g.207382.CDS.522 or g.207382.CDS.2203.
- Gly-Cys + H2O → L-cysteine + Glycine in the cytoplasm. Gly-Cys aminopeptidase, encoded by g.207382.CDS.1404 or g.207382.CDS.2488 or g.207382.CDS.522 or g.207382.CDS.2203.

Genes: g.207382.CDS.2488, g.207382.CDS.1404, g.207382.CDS.522, g.207382.CDS.2203